Organism: Zostera marina
Source: MapMan bin assignment (PLAZA 5.0)

Genes assigned to this bin (2):
- Zosma04g08460
- Zosma04g08250

MapMan bin: RNA processing > RNA modification > N6-threonylcarbamoylation > KEOPS/EKC threonylcarbamoyl-AMP synthase complex > component CGI121
Identifier: 16.5.2.2.3
Parent bin: RNA processing > RNA modification > N6-threonylcarbamoylation > KEOPS/EKC threonylcarbamoyl-AMP synthase complex
